γ-glutamyl cycle (plant pathway)

Organism: Zea mays CML52
Source: MaizeGDB_E2P2_CML52 E2P2 pathway table (computationally predicted pathway/genome database)

Steps:
1. glutathione => 5-oxo-L-proline + L-cysteinylglycine (RXNQT-4304)
   no enzyme is linked to this step in the database
   follows step 5
2. L-cysteinylglycine + H2O => L-cysteine + glycine (EC 3.4.13.18; RXN-6622)
   no enzyme is linked to this step in the database
3. 5-oxo-L-proline + 2 H2O + ATP => H+ + L-glutamate + phosphate + ADP (EC 3.5.2.9; 5-OXOPROLINASE-ATP-HYDROLYSING-RXN)
   enzyme: 5-oxoprolinase (ATP-hydrolyzing), encoded by Zm00019ab020950
   follows step 1, 7
4. L-glutamate + L-cysteine + ATP => γ-L-glutamyl-L-cysteine + ADP + phosphate + H+ (EC 6.3.2.2; GLUTCYSLIG-RXN)
   enzyme: glutamate--cysteine ligase, encoded by Zm00019ab195250, Zm00019ab225650, Zm00019ab254960, Zm00019ab342700
   follows step 2
5. glycine + γ-L-glutamyl-L-cysteine + ATP => glutathione + ADP + phosphate + H+ (EC 6.3.2.3; GLUTATHIONE-SYN-RXN)
   enzyme: glutathione synthase, encoded by Zm00019ab111920, Zm00019ab111940, Zm00019ab111950, Zm00019ab112000, Zm00019ab112070, Zm00019ab131360, Zm00019ab438020, Zm00019ab438040, Zm00019ab438080, Zm00019ab441410, Zm00019ab441420, Zm00019ab441440
6. glutathione => γ-L-glutamyl-L-cysteine (RXNQT-4306)
   no enzyme is linked to this step in the database
7. γ-L-glutamyl-L-cysteine => 5-oxo-L-proline (RXNQT-4305)
   no enzyme is linked to this step in the database

Genes (17): Zm00019ab020950, Zm00019ab195250, Zm00019ab225650, Zm00019ab254960, Zm00019ab342700, Zm00019ab111920, Zm00019ab111940, Zm00019ab111950, Zm00019ab112000, Zm00019ab112070, Zm00019ab131360, Zm00019ab438020, Zm00019ab438040, Zm00019ab438080, Zm00019ab441410, Zm00019ab441420, Zm00019ab441440

Identifier: PWYQT-4470
Synonyms: glutathione metabolism; GSH metabolism
Pathway class: γ-Glutamyl Cycles
Linked pathways: glutathione -> glutathione biosynthesis
Evidence in the reference record: experimental
References: PMID 16660609, 7937837, 1112810, 18768907

Summary (from the reference record of this pathway):
General background: Glutathione plays many important roles in plants. It helps maintain redox homeostasis, protects against photosynthetically-generated hydrogen peroxide, aids in the sequestration of xenobiotics and heavy metals, participates in cell cycle regulation, and contributes to the amino acid pools [PMID 18768907]. There is evidence that plants and animals share many similar enzymes involved in glutathione metabolism, however, they appear to employ these enzymes differently [PMID 18768907].

About the pathway: This pathway was identified in plants many years after the discovery of the γ-glutamyl cycle pathway. There are a few important differences that distinguish this pathway. First of all, it appears to occur within the cell and may not require the import of compounds from the extracellular space. Second, the γ-glutamyl cyclotransferase(s) in the plant pathway seem to act directly on glutathione, γ-glutamylcysteine, or other γ-glutamyl conjugates, so it does not require the activity of γ-glutamyl transpeptidases [PMID 18768907]. Glutathione is likely to be the primary target of GGC activity in Arabidopsis because γ-glutamylcysteine is present at much lower levels in cells and its concentration does not seem to strongly affect 5OP synthesis [PMID 18768907].

Many of the later steps of the pathway are conserved between the γ-glutamyl cycle variant and this pathway.

First, 5-oxoprolinase (5OPase) produces 5-oxoproline [PMID 18768907]. Similar experiments from other plants also confirm the presence of these enzymatic activities [PMID 7445678] [PMID 16660609] [PMID 11302195]. The final steps to close the cycle are carried out by glutamate-cysteine ligase and glutathione-synthase. The formation of the amide linkage between cysteine and glutamate is catalyzed by the glutamate-cysteine ligase; the reaction has been regarded as rate-limiting step in the formation of glutathione and was characterized in Arabidopsis thaliana [PMID 1112810] [PMID 7937837]. Glutathione synthetase is a physiological dimer and catalyzes the ATP-dependent conversion of L-γ-glutamylcysteine to glutathione. The enzyme has been found and characterized in Arabidopsis confirming its molecular function by recombinant expressed protein and functional complementation of glutathione synthase deficient heterologous organisms [PMID 8612643] [PMID 8914526] [PMID 15302873].

Interestingly, this pathway, and more specifically, 5OP, may be a significant contributor to glutamate pools in the leaves, flowers, and siliques (but not roots) of Arabidopsis plants [PMID 18768907].
